Oxidative phosphorylation - Nitrosomonas communis
KEGG pathway nco00190
Organism: Nitrosomonas communis (Prokaryotes > Bacteria > Betaproteobacteria > Nitrosomonas)
Derived from the reference map by orthology, which does not show that the pathway is active here.
Class: Metabolism > Energy metabolism

Reactions:
  Succinate + Quinone => Fumarate + Hydroquinone. Quinone + Succinate <=> Hydroquinone + Fumarate (R02164, EC 1.3.5.1). Catalysed by succinate dehydrogenase flavoprotein subunit: AAW31_02760; succinate dehydrogenase iron-sulfur subunit: sdhB (AAW31_16420); succinate dehydrogenase cytochrome b subunit: AAW31_02770; succinate dehydrogenase membrane anchor subunit: AAW31_02765.
  Ubiquinone + NADH + H+ => Ubiquinol + NAD+. Ubiquinone + NADH + H+ + 4 H+ <=> Ubiquinol + NAD+ + 4 H+ (R11945, EC 7.1.1.2). Catalysed by NADH-quinone oxidoreductase subunit A: AAW31_03885, AAW31_16955; NADH-quinone oxidoreductase subunit B: AAW31_03880; NADH-quinone oxidoreductase subunit C: AAW31_03875; NADH-quinone oxidoreductase subunit D: AAW31_03870; NADH-quinone oxidoreductase subunit E: AAW31_03865, AAW31_16970; NADH-quinone oxidoreductase subunit F: AAW31_03860, AAW31_16975; NADH-quinone oxidoreductase subunit G: AAW31_03855; NADH-quinone oxidoreductase subunit H: AAW31_03850, AAW31_16985; NADH-quinone oxidoreductase subunit I: AAW31_03845, AAW31_16990; NADH-quinone oxidoreductase subunit J: AAW31_03840, AAW31_16995; NADH-quinone oxidoreductase subunit K: AAW31_03835, AAW31_17000; NADH-quinone oxidoreductase subunit L: AAW31_03830, AAW31_17005; NADH-quinone oxidoreductase subunit M: AAW31_03825, AAW31_17010; NADH-quinone oxidoreductase subunit N: AAW31_03820.

Other genes on the map:
  AAW31_16140: pyridine nucleotide-disulfide oxidoreductase [K03885; EC 1.6.5.9]
  AAW31_05460: ubiquinol-cytochrome C reductase [K00411; EC 7.1.1.8]
  AAW31_05455: cytochrome B [K00412]
  AAW31_05450: cytochrome C [K00413]
  AAW31_17650: protoheme IX farnesyltransferase [K02257; EC 2.5.1.141]
  AAW31_17665: MFS transporter [K02276; EC 7.1.1.9]
  AAW31_05895: cytochrome C oxidase subunit I [K02274; EC 7.1.1.9]
  AAW31_17680: cytochrome oxidase subunit I [K02274; EC 7.1.1.9]
  AAW31_13870: cytochrome B561 [K15408; EC 7.1.1.9]
  AAW31_05900: cytochrome C oxidase subunit II [K02275; EC 7.1.1.9]
  AAW31_13875: cytochrome C oxidase subunit II [K02275; EC 7.1.1.9]
  AAW31_17685: cytochrome C oxidase [K02275; EC 7.1.1.9]
  AAW31_17675: cytochrome C oxidase assembly protein [K02258]
  AAW31_12225: heme A synthase [K02259; EC 1.17.99.9]
  AAW31_15080: cytochrome C-551 [K08738]
  AAW31_01625: ATP F0F1 synthase subunit alpha [K02111; EC 7.1.2.2, 7.2.2.1]
  AAW31_17025: ATP F0F1 synthase subunit alpha [K02111; EC 7.1.2.2, 7.2.2.1]
  AAW31_01615: ATP synthase F0F1 subunit beta [K02112; EC 7.1.2.2, 7.2.2.1]
  AAW31_17055: ATP synthase F0F1 subunit beta [K02112; EC 7.1.2.2, 7.2.2.1]
  AAW31_01620: ATP F0F1 synthase subunit gamma [K02115]
  AAW31_17020: hypothetical protein [K02115]
  AAW31_01630: ATP synthase F0F1 subunit delta [K02113]
  AAW31_01610: ATP synthase F0F1 subunit epsilon [K02114]
  AAW31_17050: ATP synthase F0F1 subunit epsilon [K02114]
  AAW31_01645: ATP synthase F0F1 subunit A [K02108]
  AAW31_17040: hypothetical protein [K02108]
  AAW31_01635: ATP synthase subunit B [K02109]
  AAW31_17030: hypothetical protein [K02109]
  AAW31_01640: ATP F0F1 synthase subunit C [K02110]
  AAW31_17035: ATP F0F1 synthase subunit C [K02110]
  AAW31_07975: inorganic pyrophosphatase [K01507; EC 3.6.1.1]
  AAW31_12020: polyphosphate kinase [K00937; EC 2.7.4.1]
  AAW31_09400: polyphosphate kinase [K22468; EC 2.7.4.34]

Modules complete in this genome:
  NADH:quinone oxidoreductase, prokaryotes (M00144)
  Succinate dehydrogenase, prokaryotes (M00149)
  Cytochrome bc1 complex respiratory unit (M00151)
  Cytochrome c oxidase, prokaryotes (M00155)
  F-type ATPase, prokaryotes and chloroplasts (M00157)
